A KEGG organism pathway
Organism: Fundicoccus culcitae (Prokaryotes > Bacteria > Bacilli > Fundicoccus)
The steps and any description are KEGG's general ones. This genome's genes are matched to them by orthology.

Interactions and regulation (reference wiring, genes placed by orthology)
- Key: -> activation, -| inhibition, => induced expression, =| repressed expression, --- binding, -+- dissociation, ..> indirect effect, -/- lost interaction, ... state change.
- Orthophosphate is linked to the complex of pstB + pstA + pstC + NRE15_08345 [pstS] (relation type not given)
- L-Glutamine is linked to the complex of NRE15_04555 [glnQ]/NRE15_12380 [glnQ] + NRE15_04560 [glnH]/NRE15_12375 [glnH] (relation type not given)
- Orthophosphoric monoester is linked to the complex of phnC + phnE/NRE15_07400 [phnE] + NRE15_07320 [phnD]/NRE15_07385 [phnD] (relation type not given)
- L-Aspartate/L-Glutamate/L-Glutamine is linked to the complex of NRE15_09085 [peb1A] + NRE15_09075 [peb1B]/NRE15_09080 [peb1B] + NRE15_09090 [peb1C] (relation type not given)
- Spermidine/Putrescine is linked to the complex of NRE15_07695 [potA] + NRE15_07690 [potB] + NRE15_07685 [potC] + NRE15_07680 [potD] (relation type not given)
- Fe3+ is linked to the complex of NRE15_10695 [afuC] group (NRE15_10695 [afuC], NRE15_10760 [afuC], NRE15_10790 [afuC], NRE15_11235 [afuC], NRE15_11270 [afuC], NRE15_13530 [afuC]) + NRE15_10700 [afuB] group (NRE15_10700 [afuB], NRE15_10765 [afuB], NRE15_10785 [afuB], NRE15_11230 [afuB], NRE15_13535 [afuB]) + NRE15_10690 [afuA] group (NRE15_10690 [afuA], NRE15_10770 [afuA], NRE15_10800 [afuA], NRE15_11240 [afuA], NRE15_13525 [afuA]) (relation type not given)
- L-Arginine/L-Lysine/L-Histidine is linked to the complex of NRE15_13575 [artP] + NRE15_13585 [artR] (relation type not given)
- S-Methyl-L-cysteine is linked to NRE15_02995 [yxeO] (relation type not given)
- Maltose/Maltodextrin is linked to ugpC/NRE15_10650 [malK]/NRE15_13050 [msmX] (relation type not given)
- Galactose oligosaccharide/Cyclomaltodextrin/Maltodextrin is linked to the complex of ugpC/NRE15_10650 [malK]/NRE15_13050 [msmX] + NRE15_05590 [ganQ]/NRE15_13660 [ganQ] + NRE15_05595 [ganP]/NRE15_13655 [ganP] + NRE15_05600 [cycB]/NRE15_13650 [cycB] (relation type not given)
- L-Valine/L-Leucine/L-Isoleucine is linked to the complex of NRE15_07845 [livF] + NRE15_04865 [livG]/NRE15_07850 [livG] + NRE15_04870 [livM]/NRE15_07855 [livM] + NRE15_04875 [livH]/NRE15_07860 [livH] + NRE15_01120 [livK]/NRE15_06885 [livK]/NRE15_06890 [livK] (relation type not given)
- Bacitracin is linked to the complex of NRE15_12975 [braD] + NRE15_12980 [braE] (relation type not given)
- Melibiose/Raffinose/Isomaltotriose is linked to the complex of ugpC/NRE15_13050 [msmX] + NRE15_05515 [msmG] + NRE15_05510 [msmF] + NRE15_05505 [msmE] (relation type not given)
- Lactose/L-Arabinose is linked to the complex of NRE15_03675 [lacG] + NRE15_03680 [lacF] + NRE15_03685 [lacE] (relation type not given)
- Mannitol/D-Sorbitol is linked to ugpC/NRE15_10650 [malK]/NRE15_13050 [msmX] (relation type not given)
- D-Methionine is linked to the complex of NRE15_02275 [metN]/NRE15_04805 [metN]/NRE15_09680 [metN] + NRE15_02270 [metI]/NRE15_04800 [metI]/NRE15_09685 [metI] + NRE15_02265 [metQ]/NRE15_04795 [metQ]/NRE15_09455 [metQ] (relation type not given)
- Sucrose/Maltose/alpha,alpha-Trehalose is linked to ugpC/NRE15_13050 [msmX] (relation type not given)
- Aldotetraouronic acid is linked to the complex of NRE15_05715 [lplC] group (NRE15_05715 [lplC], NRE15_06565 [lplC], NRE15_09605 [lplC], NRE15_12785 [lplC], NRE15_13465 [lplC]) + NRE15_05225 [lplB] group (NRE15_05225 [lplB], NRE15_05245 [lplB], NRE15_06570 [lplB], NRE15_09600 [lplB], NRE15_10660 [lplB], NRE15_13460 [lplB]) + NRE15_05235 [lplA] group (NRE15_05235 [lplA], NRE15_05660 [lplA], NRE15_09610 [lplA], NRE15_13470 [lplA]) (relation type not given)
- Oligopeptide is linked to the complex of NRE15_00990 [oppF]/NRE15_08225 [oppF]/NRE15_12545 [oppF] + NRE15_00985 [oppD] group (NRE15_00985 [oppD], NRE15_08230 [oppD], NRE15_10890 [oppD], NRE15_11510 [oppD], NRE15_11960 [oppD], NRE15_12540 [oppD]) + NRE15_00980 [oppC]/NRE15_08235 [oppC]/NRE15_12535 [oppC] + NRE15_00975 [oppB]/NRE15_08240 [oppB]/NRE15_12530 [oppB] + NRE15_00970 [oppA]/NRE15_08245 [oppA]/NRE15_12525 [oppA] (relation type not given)
- alpha,alpha-Trehalose/Maltose is linked to NRE15_10650 [malK] (relation type not given)
- Cellobiose is linked to the complex of ugpC/NRE15_13050 [msmX] + NRE15_06430 [cebG]/NRE15_06925 [cebG] + NRE15_06435 [cebF]/NRE15_06920 [cebF] + NRE15_06440 [cebE]/NRE15_06915 [cebE] (relation type not given)
- Chitobiose is linked to NRE15_12870 [chiE] (relation type not given)
- alpha-1,5-L-Arabinobiose/alpha-1,5-L-Arabinotriose/alpha-1,5-L-Arabinotetraose is linked to ugpC/NRE15_13050 [msmX] (relation type not given)
- Chitobiose is linked to ugpC/NRE15_13050 [msmX] (relation type not given)
- D-Glucose/D-Mannose is linked to ugpC/NRE15_13050 [msmX] (relation type not given)
- Adenosine/Inosine/Uridine is linked to the complex of NRE15_02670 [bmpA] + NRE15_02655 [nupC] + NRE15_02665 [nupA] + NRE15_02660 [nupB] (relation type not given)
- Zinc cation is linked to the complex of NRE15_08495 [znuC] + NRE15_08490 [znuB] + NRE15_08500 [znuA] (relation type not given)
- Zinc cation/Manganese/Fe2+ is linked to the complex of NRE15_02240 [troB] + NRE15_02250 [troD] + NRE15_02245 [troC] + NRE15_02235 [troA] (relation type not given)
- Methyl beta-D-galactoside is linked to the complex of gguA + NRE15_11115 [mglC] + NRE15_11125 [mglB]/NRE15_11140 [mglB] (relation type not given)
- AI-2/D-Ribose/D-Xylose is linked to the complex of NRE15_12855 [rbsA] + NRE15_12860 [rbsC] + NRE15_12865 [rbsB] (relation type not given)
- Biotin is linked to NRE15_08695 [bioY] (relation type not given)
- AI-2 is linked to the complex of NRE15_11640 [lsrA] + NRE15_11650 [lsrD] + NRE15_11645 [lsrC] + NRE15_11655 [lsrB] (relation type not given)
- Biotin is linked to the complex of NRE15_03515 [ecfT]/NRE15_07885 [ecfT]/NRE15_12315 [ecfT] + NRE15_03525 [ecfA1]/NRE15_07895 [ecfA1] + NRE15_08695 [bioY] + NRE15_03520 [ecfA2]/NRE15_07890 [ecfA2] (relation type not given)
- sn-Glycerol 3-phosphate is linked to the complex of NRE15_09750 [ugpC] + NRE15_09760 [ugpE]/NRE15_11325 [ugpE] + NRE15_09755 [ugpA]/NRE15_11330 [ugpA] + NRE15_09740 [ugpB]/NRE15_11320 [ugpB] (relation type not given)

Genes
- NRE15_10690: extracellular solute-binding protein [K02012]
- NRE15_10770: ABC transporter substrate-binding protein [K02012]
- NRE15_10800: ABC transporter substrate-binding protein [K02012]
- NRE15_11240: ABC transporter substrate-binding protein [K02012]
- NRE15_13525: extracellular solute-binding protein [K02012]
- NRE15_10700: iron ABC transporter permease [K02011]
- NRE15_10765: iron ABC transporter permease [K02011]
- NRE15_10785: ABC transporter permease subunit [K02011]
- NRE15_11230: iron ABC transporter permease [K02011]
- NRE15_13535: iron ABC transporter permease [K02011]
- NRE15_10695: ABC transporter ATP-binding protein [K02010; EC 7.2.2.7]
- NRE15_10760: ABC transporter ATP-binding protein [K02010; EC 7.2.2.7]
- NRE15_10790: ABC transporter ATP-binding protein [K02010; EC 7.2.2.7]
- NRE15_11235: ABC transporter ATP-binding protein [K02010; EC 7.2.2.7]
- NRE15_11270: ABC transporter ATP-binding protein [K02010; EC 7.2.2.7]
- NRE15_13530: ABC transporter ATP-binding protein [K02010; EC 7.2.2.7]
- NRE15_07680: ABC transporter substrate-binding protein [K11069]
- NRE15_07685: ABC transporter permease [K11070]
- NRE15_07690: ABC transporter permease [K11071]
- NRE15_07695: ABC transporter ATP-binding protein [K11072; EC 7.6.2.11]
- NRE15_10650: ATP-binding cassette domain-containing protein [K10111; EC 7.5.2.-]
- ugpC (NRE15_09000): sn-glycerol-3-phosphate ABC transporter ATP-binding protein UgpC [K10112; EC 7.5.2.-]
- ugpC (NRE15_11315): sn-glycerol-3-phosphate ABC transporter ATP-binding protein UgpC [K10112; EC 7.5.2.-]
- ugpC (NRE15_12770): sn-glycerol-3-phosphate ABC transporter ATP-binding protein UgpC [K10112; EC 7.5.2.-]
- ugpC (NRE15_12935): sn-glycerol-3-phosphate ABC transporter ATP-binding protein UgpC [K10112; EC 7.5.2.-]
- NRE15_13050: ABC transporter ATP-binding protein [K10112; EC 7.5.2.-]
- NRE15_05600: extracellular solute-binding protein [K15770]
- NRE15_13650: extracellular solute-binding protein [K15770]
- NRE15_05595: sugar ABC transporter permease [K15771]
- NRE15_13655: sugar ABC transporter permease [K15771]
- NRE15_05590: sugar ABC transporter permease [K15772]
- NRE15_13660: sugar ABC transporter permease [K15772]
- NRE15_05505: extracellular solute-binding protein [K10117]
- NRE15_05510: sugar ABC transporter permease [K10118]
- NRE15_05515: carbohydrate ABC transporter permease [K10119]
- NRE15_03685: ABC transporter substrate-binding protein [K10188]
- NRE15_03680: sugar ABC transporter permease [K10189]
- NRE15_03675: carbohydrate ABC transporter permease [K10190]
- NRE15_05235: extracellular solute-binding protein [K17318]
- NRE15_05660: ABC transporter substrate-binding protein [K17318]
- NRE15_09610: sugar ABC transporter substrate-binding protein [K17318]
- NRE15_13470: ABC transporter [K17318]
- NRE15_05225: ABC transporter permease subunit [K17319]
- NRE15_05245: ABC transporter permease subunit [K17319]
- NRE15_06570: ABC transporter permease subunit [K17319]
- NRE15_09600: ABC transporter permease subunit [K17319]
- NRE15_10660: ABC transporter permease subunit [K17319]
- NRE15_13460: ABC transporter permease subunit [K17319]
- NRE15_05715: carbohydrate ABC transporter permease [K17320]
- NRE15_06565: carbohydrate ABC transporter permease [K17320]
- NRE15_09605: carbohydrate ABC transporter permease [K17320]
- NRE15_12785: carbohydrate ABC transporter permease [K17320]
- NRE15_13465: carbohydrate ABC transporter permease [K17320]
- NRE15_06440: extracellular solute-binding protein [K10240]
- NRE15_06915: ABC transporter substrate-binding protein [K10240]
- NRE15_06435: sugar ABC transporter permease [K10241]
- NRE15_06920: sugar ABC transporter permease [K10241]
- NRE15_06430: carbohydrate ABC transporter permease [K10242]
- NRE15_06925: carbohydrate ABC transporter permease [K10242]
- NRE15_12870: extracellular solute-binding protein [K17244]
- NRE15_02670: BMP family protein [K07335]
- NRE15_02660: ABC transporter permease [K23535]
- NRE15_02655: ABC transporter permease [K23536]
- NRE15_02665: ABC transporter ATP-binding protein [K23537]
- NRE15_12865: substrate-binding domain-containing protein [K10439]
- NRE15_12860: ABC transporter permease [K10440]
- NRE15_12855: sugar ABC transporter ATP-binding protein [K10441; EC 7.5.2.7]
- NRE15_11125: galactose ABC transporter substrate-binding protein [K10540]
- NRE15_11140: galactose ABC transporter substrate-binding protein [K10540]
- NRE15_11115: beta-methylgalactoside transporter [K10541]
- gguA (NRE15_11120): sugar ABC transporter ATP-binding protein [K10542; EC 7.5.2.11]
- NRE15_09740: ABC transporter substrate-binding protein [K05813]
- NRE15_11320: ABC transporter substrate-binding protein [K05813]
- NRE15_09755: sugar ABC transporter permease [K05814]
- NRE15_11330: sugar ABC transporter permease [K05814]
- NRE15_09760: carbohydrate ABC transporter permease [K05815]
- NRE15_11325: carbohydrate ABC transporter permease [K05815]
- NRE15_09750: ABC transporter ATP-binding protein [K05816; EC 7.6.2.10]
- NRE15_08345: substrate-binding domain-containing protein [K02040]
- pstC (NRE15_08365): phosphate ABC transporter permease subunit PstC [K02037]
- pstA (NRE15_08360): phosphate ABC transporter permease PstA [K02038]
- pstB (NRE15_08355): phosphate ABC transporter ATP-binding protein PstB [K02036; EC 7.3.2.1]
- NRE15_07320: PhnD/SsuA/transferrin family substrate-binding protein [K02044]
- NRE15_07385: phosphate/phosphite/phosphonate ABC transporter substrate-binding protein [K02044]
- phnE (NRE15_07305): phosphonate ABC transporter, permease protein PhnE [K02042]
- phnE (NRE15_07310): phosphonate ABC transporter, permease protein PhnE [K02042]
- phnE (NRE15_07395): phosphonate ABC transporter, permease protein PhnE [K02042]
- NRE15_07400: ABC transporter permease subunit [K02042]
- phnC (NRE15_07315): phosphonate ABC transporter ATP-binding protein [K02041; EC 7.3.2.2]
- phnC (NRE15_07390): phosphonate ABC transporter ATP-binding protein [K02041; EC 7.3.2.2]
- NRE15_04560: ABC transporter substrate-binding protein/permease [K10036]
- NRE15_12375: ABC transporter substrate-binding protein/permease [K10036]
- NRE15_04555: amino acid ABC transporter ATP-binding protein [K10038; EC 7.4.2.1]
- NRE15_12380: amino acid ABC transporter ATP-binding protein [K10038; EC 7.4.2.1]
- NRE15_09085: transporter substrate-binding domain-containing protein [K10039]
- NRE15_09075: amino acid ABC transporter permease [K10040]
- NRE15_09080: amino acid ABC transporter permease [K10040]
- NRE15_09090: amino acid ABC transporter ATP-binding protein [K10041; EC 7.4.2.1]
- NRE15_02995: amino acid ABC transporter ATP-binding protein [K16963]
- NRE15_13575: transporter substrate-binding domain-containing protein [K23059]
- NRE15_13585: amino acid ABC transporter ATP-binding protein [K23060; EC 7.4.2.1]
- NRE15_01120: ABC transporter substrate-binding protein [K01999]
- NRE15_06885: ABC transporter substrate-binding protein [K01999]
- NRE15_06890: ABC transporter substrate-binding protein [K01999]
- NRE15_04875: branched-chain amino acid ABC transporter permease [K01997]
- NRE15_07860: branched-chain amino acid ABC transporter permease [K01997]
- NRE15_04870: branched-chain amino acid ABC transporter permease [K01998]
- NRE15_07855: branched-chain amino acid ABC transporter permease [K01998]
- NRE15_04865: ABC transporter ATP-binding protein [K01995]
- NRE15_07850: ABC transporter ATP-binding protein [K01995]
- NRE15_07845: ABC transporter ATP-binding protein [K01996]
- NRE15_02265: MetQ/NlpA family ABC transporter substrate-binding protein [K02073]
- NRE15_04795: MetQ/NlpA family ABC transporter substrate-binding protein [K02073]
- NRE15_09455: MetQ/NlpA family ABC transporter substrate-binding protein [K02073]
- NRE15_02270: ABC transporter permease [K02072]
- NRE15_04800: ABC transporter permease [K02072]
- NRE15_09685: ABC transporter permease [K02072]
- NRE15_02275: methionine ABC transporter ATP-binding protein [K02071]
- NRE15_04805: ATP-binding cassette domain-containing protein [K02071]
- NRE15_09680: methionine ABC transporter ATP-binding protein [K02071]
- NRE15_00970: peptide ABC transporter substrate-binding protein [K15580]
- NRE15_08245: peptide ABC transporter substrate-binding protein [K15580]
- NRE15_12525: peptide ABC transporter substrate-binding protein [K15580]
- NRE15_00975: ABC transporter permease [K15581]
- NRE15_08240: ABC transporter permease [K15581]
- NRE15_12530: ABC transporter permease [K15581]
- NRE15_00980: ABC transporter permease [K15582]
- NRE15_08235: ABC transporter permease [K15582]
- NRE15_12535: ABC transporter permease [K15582]
- NRE15_00985: ABC transporter ATP-binding protein [K15583]
- NRE15_08230: ABC transporter ATP-binding protein [K15583]
- NRE15_10890: ABC transporter ATP-binding protein [K15583]
- NRE15_11510: ABC transporter ATP-binding protein [K15583]
- NRE15_11960: ABC transporter ATP-binding protein [K15583]
- NRE15_12540: ABC transporter ATP-binding protein [K15583]
- NRE15_00990: ATP-binding cassette domain-containing protein [K10823]
- NRE15_08225: ATP-binding cassette domain-containing protein [K10823]
- NRE15_12545: ATP-binding cassette domain-containing protein [K10823]
- NRE15_08500: zinc ABC transporter substrate-binding protein [K09815]
- NRE15_08490: metal ABC transporter permease [K09816]
- NRE15_08495: metal ABC transporter ATP-binding protein [K09817; EC 7.2.2.20]
- NRE15_02235: zinc ABC transporter substrate-binding protein [K11707]
- NRE15_02245: metal ABC transporter permease [K11708]
- NRE15_02250: metal ABC transporter permease [K11709]
- NRE15_02240: metal ABC transporter ATP-binding protein [K11710; EC 7.2.2.5]
- NRE15_08695: biotin transporter BioY [K03523]
- NRE15_03515: energy-coupling factor transporter transmembrane protein EcfT [K16785]
- NRE15_07885: energy-coupling factor transporter transmembrane protein EcfT [K16785]
- NRE15_12315: energy-coupling factor transporter transmembrane protein EcfT [K16785]
- NRE15_03525: energy-coupling factor transporter ATPase [K16786; EC 7.-.-.-]
- NRE15_07895: energy-coupling factor ABC transporter ATP-binding protein [K16786; EC 7.-.-.-]
- NRE15_03520: ATP-binding cassette domain-containing protein [K16787; EC 7.-.-.-]
- NRE15_07890: energy-coupling factor ABC transporter ATP-binding protein [K16787; EC 7.-.-.-]
- NRE15_11655: substrate-binding domain-containing protein [K10555]
- NRE15_11645: ABC transporter permease [K10556]
- NRE15_11650: ABC transporter permease [K10557]
- NRE15_11640: sugar ABC transporter ATP-binding protein [K10558]
- NRE15_02080: ABC transporter ATP-binding protein [K20490]
- NRE15_12980: FtsX-like permease family protein [K19084]
- NRE15_12975: ABC transporter ATP-binding protein [K19083]
- ftsX (NRE15_08380): permease-like cell division protein FtsX [K09811]
- ftsE (NRE15_08385): cell division ATP-binding protein FtsE [K09812]
- NRE15_02815: ABC transporter transmembrane domain-containing protein [K18889]
- NRE15_08735: ABC transporter ATP-binding protein/permease [K18889]
- NRE15_02810: ABC transporter ATP-binding protein/permease [K18890]
- NRE15_08740: ABC transporter ATP-binding protein/permease [K18890]
- NRE15_09690: ABC transporter ATP-binding protein/permease [K18216]
- NRE15_09695: ABC transporter ATP-binding protein/permease [K18217]
- NRE15_00460: ABC transporter ATP-binding protein/permease [K18887]
- NRE15_00805: ABC transporter ATP-binding protein/permease [K18887]
- NRE15_01815: ABC transporter ATP-binding protein/permease [K18887]
- NRE15_06785: ABC transporter ATP-binding protein/permease [K18887]
- NRE15_08580: ABC transporter ATP-binding protein/permease [K18887]
- NRE15_13390: ABC transporter ATP-binding protein/permease [K18887]
- NRE15_00465: ABC transporter ATP-binding protein/permease [K18888]
- NRE15_00810: ABC transporter ATP-binding protein/permease [K18888]
- NRE15_01810: ABC transporter ATP-binding protein/permease [K18888]
- NRE15_06780: ABC transporter ATP-binding protein/permease [K18888]
- NRE15_13395: ABC transporter ATP-binding protein/permease [K18888]
- abc-f (NRE15_03585): ABC-F type ribosomal protection protein [K18231]

The pathway described above: ABC transporters - Fundicoccus culcitae
KEGG pathway fct02010
Class: Environmental Information Processing > Membrane transport
